# A0A3L6E8C7
Organism: Zea mays

Ligands in cell-cell communication lists:
A0A3L6EC60: listed by PlantPhoneDB; from orthologs
A0A3L6F2Z7: listed by PlantPhoneDB; from orthologs
B6SWW5: listed by PlantPhoneDB; from orthologs
C0P6H8: listed by PlantPhoneDB; from orthologs